# Thiamine metabolism - Corynebacterium confusum
KEGG pathway ccou00730
Organism: Corynebacterium confusum (Prokaryotes > Bacteria > Actinomycetota > Corynebacterium)
The steps and any description are KEGG's general ones. This genome's genes are matched to them by orthology.
Class: Metabolism > Metabolism of cofactors and vitamins

Thiamine salvage pathway, HMP/HET => TMP (module M00899, complete in this genome):
1. 5-(2-Hydroxyethyl)-4-methylthiazole => 4-Methyl-5-(2-phosphooxyethyl)thiazole. ATP + 5-(2-Hydroxyethyl)-4-methylthiazole <=> ADP + 4-Methyl-5-(2-phosphooxyethyl)thiazole (R04448, EC 2.7.1.50). Catalysed by hydroxyethylthiazole kinase: thiM (CCONF_05905).
2. New starting compound: 4-Amino-5-hydroxymethyl-2-methylpyrimidine => 4-Amino-2-methyl-5-(phosphooxymethyl)pyrimidine. ATP + 4-Amino-5-hydroxymethyl-2-methylpyrimidine <=> ADP + 4-Amino-2-methyl-5-(phosphooxymethyl)pyrimidine (R03471, EC 2.7.1.49). Catalysed by hydroxymethylpyrimidine kinase / phosphomethylpyrimidine kinase / thiamine-phosphate diphosphorylase: thiD (CCONF_05895).
3. 4-Amino-2-methyl-5-(phosphooxymethyl)pyrimidine => 4-Amino-5-hydroxymethyl-2-methylpyrimidine diphosphate. ATP + 4-Amino-2-methyl-5-(phosphooxymethyl)pyrimidine <=> ADP + 4-Amino-5-hydroxymethyl-2-methylpyrimidine diphosphate (R04509, EC 2.7.4.7). Catalysed by hydroxymethylpyrimidine kinase / phosphomethylpyrimidine kinase / thiamine-phosphate diphosphorylase: thiD.
4. 4-Amino-5-hydroxymethyl-2-methylpyrimidine diphosphate + 4-Methyl-5-(2-phosphooxyethyl)thiazole => Thiamin monophosphate. 4-Amino-5-hydroxymethyl-2-methylpyrimidine diphosphate + 4-Methyl-5-(2-phosphooxyethyl)thiazole <=> Diphosphate + Thiamin monophosphate (R03223, EC 2.5.1.3). Catalysed by thiamine-phosphate pyrophosphorylase: thiE (CCONF_05900); hydroxymethylpyrimidine kinase / phosphomethylpyrimidine kinase / thiamine-phosphate diphosphorylase: thiD.

Further reactions:
  4-Amino-5-hydroxymethyl-2-methylpyrimidine diphosphate + 2-(2-Carboxy-4-methylthiazol-5-yl)ethyl phosphate => Thiamin monophosphate. 4-Amino-5-hydroxymethyl-2-methylpyrimidine diphosphate + 2-(2-Carboxy-4-methylthiazol-5-yl)ethyl phosphate <=> Thiamin monophosphate + Diphosphate + CO2 (R10712, EC 2.5.1.3). Catalysed by thiamine-phosphate pyrophosphorylase: thiE; hydroxymethylpyrimidine kinase / phosphomethylpyrimidine kinase / thiamine-phosphate diphosphorylase: thiD.
  Thiamin monophosphate => Thiamin diphosphate. ATP + Thiamin monophosphate <=> ADP + Thiamin diphosphate (R00617, EC 2.7.4.16). Catalysed by thiamine-monophosphate kinase: thiL (CCONF_05440).
  Thiamin monophosphate => Thiamine. Thiamin monophosphate + H2O <=> Thiamine + Orthophosphate (R02135, EC 3.1.3.1, 3.1.3.100). Catalysed by alkaline phosphatase: phoB (CCONF_03030); ribosome biogenesis GTPase / thiamine phosphate phosphatase: rsgA (CCONF_03235).
  Thiamin diphosphate => Thiamin monophosphate. Thiamin diphosphate + H2O <=> Thiamin monophosphate + Orthophosphate (R00615, EC 3.6.1.-). Catalysed by ribosome biogenesis GTPase / thiamine phosphate phosphatase: rsgA.
  Thiamin diphosphate => Thiamin triphosphate. Thiamin diphosphate + ADP <=> Thiamin triphosphate + AMP (R11319, EC 2.7.4.3). Catalysed by adenylate kinase: adk (CCONF_02115).
  D-Glyceraldehyde 3-phosphate + Pyruvate => 1-Deoxy-D-xylulose 5-phosphate. Pyruvate + D-Glyceraldehyde 3-phosphate <=> 1-Deoxy-D-xylulose 5-phosphate + CO2 (R05636, EC 2.2.1.7). Catalysed by 1-deoxy-D-xylulose-5-phosphate synthase: dxs (CCONF_06800).
  [Enzyme]-cysteine + L-Cysteine => [Enzyme]-S-sulfanylcysteine. [Enzyme]-cysteine + L-Cysteine <=> [Enzyme]-S-sulfanylcysteine + L-Alanine (R07460, EC 2.8.1.7). Catalysed by cysteine desulfurase: iscS (CCONF_05120).

Compounds on the reference map, across all species:
NAD+; Pyridoxal phosphate; Pyruvate; Glycine; Thiamin diphosphate; L-Tyrosine; L-Cysteine; D-Glyceraldehyde 3-phosphate; Thiamine; Thiamin monophosphate; 4-Amino-5-hydroxymethyl-2-methylpyrimidine; Thiamine acetic acid; Thiamin triphosphate; Aminoimidazole ribotide; 5-(2-Hydroxyethyl)-4-methylthiazole; 4-Methyl-5-(2-phosphooxyethyl)thiazole; 4-Amino-2-methyl-5-(phosphooxymethyl)pyrimidine; 4-Amino-5-hydroxymethyl-2-methylpyrimidine diphosphate; Thiamine aldehyde; 1-Deoxy-D-xylulose 5-phosphate; Iminoglycine; Sulfur-carrier protein; [Enzyme]-cysteine; [Enzyme]-S-sulfanylcysteine; Adenylyl-[sulfur-carrier protein]; Thiocarboxy-[sulfur-carrier protein]; N-Formyl-4-amino-5-aminomethyl-2-methylpyrimidine; 2-[(2R,5Z)-2-Carboxy-4-methylthiazol-5(2H)-ylidene]ethyl phosphate; 2-(2-Carboxy-4-methylthiazol-5-yl)ethyl phosphate; 4-Amino-5-aminomethyl-2-methylpyrimidine; ADP-5-ethyl-4-methylthiazole-2-carboxylate

Modules complete in this genome:
  Thiamine salvage pathway, HMP/HET => TMP (M00899)

Related pathways:
  Glycolysis / Gluconeogenesis; Purine metabolism; Glycine, serine and threonine metabolism; Cysteine and methionine metabolism; Phenylalanine, tyrosine and tryptophan biosynthesis; Vitamin B6 metabolism
